Organism: Treponema maltophilum ATCC 51939. Proteins placed by automatic annotation (unreviewed entries).

Sub-pathway: IMP from 5-formamido-1-(5-phospho-D-ribosyl)imidazole-4-carboxamide
Step 1 of 1: IMP cyclohydrolase (EC 3.5.4.10); phosphoribosylaminoimidazolecarboxamide formyltransferase (EC 2.1.2.3). Genes: purH (HMPREF9194_02111, S3L4M3)
  IMP + H2O = 5-formamido-1-(5-phospho-D-ribosyl)imidazole-4-carboxamide [RHEA:18445]
  (6R)-10-formyltetrahydrofolate + 5-amino-1-(5-phospho-beta-D-ribosyl)imidazole-4-carboxamide = 5-formamido-1-(5-phospho-D-ribosyl)imidazole-4-carboxamide + (6S)-5,6,7,8-tetrahydrofolate [RHEA:22192]

Pathway: IMP biosynthesis via de novo pathway (purine metabolism) in Treponema maltophilum ATCC 51939.
